Organism: Sus scrofa

Inferred computationally, by protein orthology, from the curated human pathway; names of forms and residue numbers follow that pathway's proteins.

Steps in order:

Step 1. RHOQ GEFs activate RHOQ
Equation: GTP [cytosol] + RHOQ:GDP [plasma membrane] → GDP [cytosol] + RHOQ:GTP [plasma membrane]
Catalysed by: RHOQ GEFs [cytosol], guanyl-nucleotide exchange factor activity
Where:
  RHOQ:GDP = complex of GDP, RHOQ
  RHOQ:GTP = complex of GTP, RHOQ
  RHOQ GEFs = any of ITSN1, PREX1, ARHGEF9
PMID: 19713215, 19258391, 21454492, 23255595, 7721814, 9857026, 17214551, 24297911, 25678704
Next: step 4, step 2, step 5

Step 2. RHOQ translocates to the Golgi-associated vesicle membranes
Equation: RHOQ:GTP [plasma membrane] → RHOQ:GTP [Golgi-associated vesicle membrane]
PMID: 15546864
Next: step 3

Step 3. RHOQ binds GOPC:CFTR
Equation: RHOQ:GTP + GOPC:CFTR → RHOQ:GTP:GOPC:CFTR
Location: Golgi-associated vesicle membrane
Where:
  GOPC:CFTR = complex of GOPC dimer, CFTR dimer
  GOPC dimer = complex of 2 GOPC
  CFTR dimer = complex of 2 CFTR
  RHOQ:GTP:GOPC:CFTR = complex of RHOQ:GTP, GOPC:CFTR
PMID: 11162552, 15546864

Step 4. RHOQ GAPs stimulate RHOQ GTPase activity
Equation: RHOQ:GTP [plasma membrane] + H2O [cytosol] → Pi [cytosol] + RHOQ:GDP [plasma membrane]
Catalysed by: RHOQ GAPs [cytosol], GTPase activator activity
Where:
  RHOQ GAPs = any of ARHGAP1, ARHGAP26, DLC1, ARHGAP5, ARHGAP17, ARHGAP21, ARHGAP32, ARHGAP35, DEPDC1B, OPHN1, SRGAP2, SYDE1
PMID: 31871319, 27481945

Step 5. RHOQ binds effectors at the plasma membrane
Equation: RHOQ:GTP [plasma membrane] + RHOQ effectors [cytosol] → RHOQ:GTP:RHOQ effectors [plasma membrane]
Where:
  RHOQ effectors = any of ARHGAP33, CDC42EP3, CDC42EP4, IQGAP1 dimer, PAK1 dimer, TRIP10 dimer, ARHGAP1, ARHGEF7, ARL13B, CAV1, CDC42, CDC42BPA, CDC42BPB, CDC42EP1, CDC42EP2, CPNE8, DEPDC1B, DIAPH3, FNBP1 dimer, GFOD1, GIT1, GIT2, GJA1, IQGAP3 dimer, Homologues of JUP, LAMTOR1, MPP7, PAK2 dimer, PLEKHG3, RAB7A, SCRIB, SLC1A5, SLC4A7, SNAP23, STEAP3, STOM, Homologues of TFRC(1-760), VAMP3, VANGL1, WASL, WWP2
  IQGAP1 dimer = complex of 2 IQGAP1
  PAK1 dimer = complex of 2 PAK1
  TRIP10 dimer = complex of 2 TRIP10
  DIAPH3 (as a complex) = complex of 2 DIAPH3
  FNBP1 dimer = complex of 2 A0A8W4FQG7
  IQGAP3 dimer = complex of 2 IQGAP3
  Homologues of JUP = any of JUP
  PAK2 dimer = complex of 2 PAK2
  Homologues of TFRC(1-760) = any of TFRC(1-760)
  RHOQ:GTP:RHOQ effectors = complex of RHOQ:GTP, RHOQ effectors
PMID: 24355937, 10967094, 12242347, 31871319, 11185749, 12456725, 10490598, 12773384

Members (57): A0A8W4FQG7, ARHGAP1, ARHGAP17, ARHGAP21, ARHGAP26, ARHGAP32, ARHGAP33, ARHGAP35, ARHGAP5, ARHGEF7, ARHGEF9, ARL13B, CAV1, CDC42, CDC42BPA, CDC42BPB, CDC42EP1, CDC42EP2, CDC42EP3, CDC42EP4, CFTR, CPNE8, DEPDC1B, DIAPH3, DLC1, GFOD1, GIT1, GIT2, GJA1, GOPC, IQGAP1, IQGAP3, ITSN1, JUP, LAMTOR1, MPP7, OPHN1, PAK1, PAK2, PLEKHG3, PREX1, RAB7A, RHOQ, SCRIB, SLC1A5, SLC4A7, SNAP23, SRGAP2, STEAP3, STOM, SYDE1, TFRC, TRIP10, VAMP3, VANGL1, WASL, WWP2

These steps make up the pathway: RHOQ GTPase cycle
Reactome R-SSC-9013406

Part of: RHO GTPase cycle

PMID: 27556037, 11149925, 19269969, 25482645, 14617354, 10967094, 12867054, 16950130, 19846717, 11306516, 22605667, 24613967, 10445846, 12456725